Acarbose and validamycin biosynthesis - Weissella soli
KEGG pathway wso00525
Organism: Weissella soli (Prokaryotes > Bacteria > Bacilli > Weissella)
Projected from a reference pathway through KEGG orthologs, so not all of it need apply to this organism.
Only part of this genome's gene assignments is listed here.
Class: Metabolism > Biosynthesis of other secondary metabolites

Reactions
  D-Glucose 1-phosphate => dTDP-glucose. dTTP + D-Glucose 1-phosphate <=> Diphosphate + dTDP-glucose (R02328, EC 2.7.7.24). Catalysed by glucose-1-phosphate thymidylyltransferase: rfbA (WSWS_00219).
  dTDP-glucose => dTDP-4-oxo-6-deoxy-D-glucose. dTDP-glucose <=> dTDP-4-oxo-6-deoxy-D-glucose + H2O (R06513, EC 4.2.1.46). Catalysed by dTDP-glucose 4,6-dehydratase: rfbB (WSWS_00221).
